A KEGG organism pathway
Organism: Parasedimentitalea psychrophila (Prokaryotes > Bacteria > Alphaproteobacteria > Parasedimentitalea)
Genes are placed on KEGG's reference pathway by orthology. The organism may not use every step.

## Reactions
1-Acyl-sn-glycerol 3-phosphate => Phosphatidate. Phosphatidate + CoA <=> 1-Acyl-sn-glycerol 3-phosphate + Acyl-CoA (R02241, EC 2.3.1.51). Catalysed by 1-acyl-sn-glycerol-3-phosphate acyltransferase: QPJ95_04760.
Glycerol => sn-Glycerol 3-phosphate. ATP + Glycerol <=> ADP + sn-Glycerol 3-phosphate (R00847, EC 2.7.1.30). Catalysed by glycerol kinase: glpK (QPJ95_07065), QPJ95_10780.
Acyl phosphate + sn-Glycerol 3-phosphate => 1-Acyl-sn-glycerol 3-phosphate. Acyl phosphate + sn-Glycerol 3-phosphate <=> 1-Acyl-sn-glycerol 3-phosphate + Orthophosphate (R12241, EC 2.3.1.275). Catalysed by acyl phosphate:glycerol-3-phosphate acyltransferase: plsY (QPJ95_05060).
1,2-Diacyl-sn-glycerol => Phosphatidate. ATP + 1,2-Diacyl-sn-glycerol <=> ADP + Phosphatidate (R02240, EC 2.7.1.107). Catalysed by diacylglycerol kinase (ATP): QPJ95_14980.
Digalactosyl-diacylglycerol => 1,2-Diacyl-3-beta-D-galactosyl-sn-glycerol. Digalactosyl-diacylglycerol + H2O <=> 1,2-Diacyl-3-beta-D-galactosyl-sn-glycerol + D-Galactose (R04470, EC 3.2.1.22). Catalysed by alpha-galactosidase: QPJ95_01505.
D-Glyceraldehyde <=> D-Glycerate. D-Glyceraldehyde + NAD+ + H2O <=> D-Glycerate + NADH + H+ (R01752, EC 1.2.1.3). Catalysed by aldehyde dehydrogenase (NAD+): QPJ95_22090, QPJ95_07105, QPJ95_08910, QPJ95_09010.
D-Glycerate => 2-Phospho-D-glycerate. D-Glycerate + ATP <=> 2-Phospho-D-glycerate + ADP (R08572, EC 2.7.1.165). Catalysed by glycerate 2-kinase: QPJ95_06710.
Acyl-[acyl-carrier protein] => Acyl phosphate. Acyl-[acyl-carrier protein] + Orthophosphate <=> Acyl phosphate + Acyl-carrier protein (R12240, EC 2.3.1.274). Catalysed by phosphate acyltransferase: plsX (QPJ95_22565).

Name of this pathway: Glycerolipid metabolism - Parasedimentitalea psychrophila
KEGG pathway ppso00561
Class: Metabolism > Lipid metabolism
